Galactose metabolism in Erpornis zantholeuca

Class: Carbohydrate metabolism. Proteins placed by automatic annotation (unreviewed entries).

Member: aldose 1-epimerase (EC 5.1.3.3). Genes: Galm (ERPZAN_R03651, A0A7L2Y6E7)
  alpha-D-glucose = beta-D-glucose [RHEA:10264]
  alpha-D-galactose = beta-D-galactose [RHEA:28675]
Member: UDP-glucose--hexose-1-phosphate uridylyltransferase (EC 2.7.7.12). Genes: Galt (ERPZAN_R02538, A0A7L2Y3F6)
  alpha-D-galactose 1-phosphate + UDP-alpha-D-glucose = alpha-D-glucose 1-phosphate + UDP-alpha-D-galactose [RHEA:13989]
Member: UDP-glucose 4-epimerase (EC 5.1.3.2); UDP-N-acetylglucosamine 4-epimerase (EC 5.1.3.7). Genes: Gale (ERPZAN_R01575, A0A7L2Y135)
  UDP-alpha-D-glucose = UDP-alpha-D-galactose [RHEA:22168]
  UDP-N-acetyl-alpha-D-glucosamine = UDP-N-acetyl-alpha-D-galactosamine [RHEA:20517]
